Organism: Rufibacter hautae. Proteins placed by automatic annotation (unreviewed entries).

Other members. Genes: lspA (FOA19_07095, A0A5B6TLQ4)

Pathway: lipoprotein biosynthesis (signal peptide cleavage) (protein modification) in Rufibacter hautae.
